oxalate degradation VI

Organism: Brachypodium distachyon
Source: BrachypodiumCyc table of 20230103 (computationally predicted pathway/genome database)

Reaction steps:
1. coenzyme A + oxalate + ATP => oxalyl-CoA + diphosphate + AMP (EC 6.2.1.8; OXALATE--COA-LIGASE-RXN)
   enzyme: oxalate--CoA ligase, encoded by Bradi5g26740
2. H+ + oxalyl-CoA => CO2 + formyl-CoA (EC 4.1.1.8; OXALYL-COA-DECARBOXYLASE-RXN)
   no enzyme is linked to this step in the database
3. H2O + formyl-CoA => H+ + formate + coenzyme A (EC 3.1.2.10; FORMYL-COA-HYDROLASE-RXN)
   no enzyme is linked to this step in the database
4. formate + NAD+ => CO2 + NADH (EC 1.17.1.9; 1.2.1.2-RXN)
   enzyme: formate dehydrogenase, encoded by Bradi1g42270

Genes (2): Bradi5g26740, Bradi1g42270

Identifier: PWY-7985
Pathway class: Oxalate Degradation
Evidence in the reference record: computational

Summary (from the reference record of this pathway):
Oxalate is the most oxidized two-carbon compound. It is made in high concentrations by some plants and fungi and can reach high micromolar concentrations in soil. Oxalate is toxic to mammals but is metabolized by many bacteria and plants by various pathways. In high concentrations, it causes death in humans and animals because of its corrosive effects, while smaller amounts can cause various pathological disorders, including hyperoxaluria, calcium oxalate stones, pyridoxine deficiency, and even renal failure. In oxalate-accumulating plants, calcium oxalate crystal accumulation occurs in specialized idioblast cells. The crystals are thought to deter herbivore feeding [PMID 16514014] and may also serve a role in regulating free calcium levels [PMID 15862089]. EC 6.2.1.8, oxalate—CoA ligase, the key enzyme in this pathway, was originally reported from extracts of seeds from peas [PMID 13705596, 16655888] and eventually also from lupin, pumpkin and wheat germ [PMID 4288975]. The AAE3 gene that encodes the enzyme in Arabidopsis thaliana was discovered many years later. Assays with several carboxylic and fatty acids yielded very low activity, indicating that the enzyme is highly specific for oxalate. Two mutant strains were shown to have three-fold higher levels of oxalate compared with the wild type and to have reduced and delayed germination, indicating that the enzyme is required in Arabidopsis for oxalate degradation [PMID 22447686]. Studies of the orthologous enzyme from yeast suggested that the enzyme catalyzes the first step in an oxalate degradation pathway. Since no other oxalate degrading enzymes such as EC 4.1.1.2, oxalate decarboxylase, or EC 1.2.3.4, oxalate oxidase, have been found in yeast, the AAE3-dependent pathway of oxalate degradation may be the sole pathway of degrading oxalate to CO2 in yeast [PMID 24291261].
